Lysine degradation - Agrilutibacter terrestris
KEGG pathway lsx00310
Organism: Agrilutibacter terrestris (Prokaryotes > Bacteria > other Gammaproteobacteria > Agrilutibacter)
Projected from a reference pathway through KEGG orthologs, so not all of it need apply to this organism.
Class: Metabolism > Amino acid metabolism

Reactions
  Glutaryl-CoA => Crotonoyl-CoA. Glutaryl-CoA + Electron-transferring flavoprotein <=> Crotonoyl-CoA + Reduced electron-transferring flavoprotein + CO2 (R02488, EC 1.3.8.6). Catalysed by glutaryl-CoA dehydrogenase: H8B22_01460.
  Crotonoyl-CoA => (S)-3-Hydroxybutanoyl-CoA. (S)-3-Hydroxybutanoyl-CoA <=> Crotonoyl-CoA + H2O (R03026, EC 4.2.1.17). Catalysed by 3-hydroxyacyl-CoA dehydrogenase / enoyl-CoA hydratase / 3-hydroxybutyryl-CoA epimerase: H8B22_01820.
  (S)-3-Hydroxybutanoyl-CoA <=> Acetoacetyl-CoA. (S)-3-Hydroxybutanoyl-CoA + NAD+ <=> Acetoacetyl-CoA + NADH + H+ (R01975, EC 1.1.1.35). Catalysed by 3-hydroxyacyl-CoA dehydrogenase / enoyl-CoA hydratase / 3-hydroxybutyryl-CoA epimerase: H8B22_01820.
  Acetoacetyl-CoA => Acetyl-CoA. 2 Acetyl-CoA <=> CoA + Acetoacetyl-CoA (R00238, EC 2.3.1.9). Catalysed by acetyl-CoA C-acetyltransferase: H8B22_00540, H8B22_06925, H8B22_13690.
  L-2-Aminoadipate 6-semialdehyde <=> L-2-Aminoadipate (R13037). Catalysed by L-aminoadipate-semialdehyde dehydrogenase: H8B22_01645.
  [Dihydrolipoyllysine-residue succinyltransferase] S-glutaryldihydrolipoyllysine => Glutaryl-CoA. Glutaryl-CoA + Enzyme N6-(dihydrolipoyl)lysine <=> CoA + [Dihydrolipoyllysine-residue succinyltransferase] S-glutaryldihydrolipoyllysine (R02571, EC 2.3.1.61). Catalysed by 2-oxoglutarate dehydrogenase E2 component (dihydrolipoamide succinyltransferase): sucB (H8B22_00865).
  Enzyme N6-(dihydrolipoyl)lysine => Enzyme N6-(lipoyl)lysine. Enzyme N6-(dihydrolipoyl)lysine + NAD+ <=> Enzyme N6-(lipoyl)lysine + NADH + H+ (R07618, EC 1.8.1.4). Catalysed by dihydrolipoyl dehydrogenase: lpdA (H8B22_00870), lpdA (H8B22_05440).

Compounds on the reference map, across all species
Acetyl-CoA; 2-Oxoglutarate; Glycine; Succinate; L-Lysine; Thiamin diphosphate; Butanoyl-CoA; Acetoacetate; 2-Oxoadipate; Acetoacetyl-CoA; L-Pipecolate; 5-Aminopentanoate; N6-(L-1,3-Dicarboxypropyl)-L-lysine; (S)-2,3,4,5-Tetrahydropyridine-2-carboxylate; Carnitine; Glutarate; Glutaryl-CoA; D-Lysine; Crotonoyl-CoA; L-2-Aminoadipate; 5-Aminopentanamide; (R)-2-Hydroxyglutarate; (3S)-3,6-Diaminohexanoate; (S)-3-Hydroxybutanoyl-CoA; 4-Trimethylammoniobutanal; 4-Trimethylammoniobutanoate; (3S,5S)-3,5-Diaminohexanoate; Procollagen 5-hydroxy-L-lysine; (3S)-3-Hydroxy-N6,N6,N6-trimethyl-L-lysine; Cadaverine; Protein lysine; N6-Acetyl-L-lysine; 5-Acetamidopentanoate; (S)-2-Hydroxyglutarate; 6-Amino-2-oxohexanoate; 5-Oxopentanoate; 5-Phosphooxy-L-lysine; (S)-5-Amino-3-oxohexanoic acid; N6,N6,N6-Trimethyl-L-lysine; D-Lysopine; L-2-Aminoadipate 6-semialdehyde; Delta1-Piperideine-2-carboxylate; 5-(D-Galactosyloxy)-L-lysine-procollagen; (2R,5S)-2,5-Diaminohexanoate; L-3-Aminobutyryl-CoA; Protein N6-methyl-L-lysine; Protein N6,N6-dimethyl-L-lysine; Protein N6,N6,N6-trimethyl-L-lysine; 6-Acetamido-2-oxohexanoate; 2-Amino-5-oxohexanoate; [Dihydrolipoyllysine-residue succinyltransferase] S-glutaryldihydrolipoyllysine; 5-Aminopentanal; Enzyme N6-(lipoyl)lysine; Enzyme N6-(dihydrolipoyl)lysine; L-Hydroxylysine; 4-Carboxy-1-hydroxybutyryl-ThPP

Related pathways
  Citrate cycle (TCA cycle); Lysine biosynthesis; Biotin metabolism
